Cysteine and methionine metabolism - Miscanthus floridulus
KEGG pathway mflo00270
Organism: Miscanthus floridulus (Eukaryotes > Plants > Monocots > Grass family)
Derived from the reference map by orthology, which does not show that the pathway is active here.
Class: Metabolism > Amino acid metabolism

Methionine salvage pathway (module M00034, complete in this genome)
(1) L-Methionine => S-Adenosyl-L-methionine. Orthophosphate + Diphosphate + S-Adenosyl-L-methionine <=> ATP + L-Methionine + H2O (R00177, EC 2.5.1.6). Catalysed by S-adenosylmethionine synthetase: 136449872, 136449916, 136452065, 136456002, 136514413, 136518763.
(2) S-Adenosyl-L-methionine => S-Adenosylmethioninamine. S-Adenosyl-L-methionine + H+ <=> S-Adenosylmethioninamine + CO2 (R00178, EC 4.1.1.50). Catalysed by S-adenosylmethionine decarboxylase: 136477686, 136490889, 136496446, 136530826, 136541964.
(3) S-Adenosylmethioninamine => 5'-Methylthioadenosine. S-Adenosylmethioninamine + Putrescine <=> 5'-Methylthioadenosine + Spermidine (R01920, EC 2.5.1.16). Catalysed by spermidine synthase: 136466535, 136466961, 136475547, 136476151, 136476183, 136529248, 136545699, 136545776, 136551320, 136551335.
(4) 5'-Methylthioadenosine => 5-Methylthio-D-ribose. 5'-Methylthioadenosine + H2O <=> Adenine + 5-Methylthio-D-ribose (R01401, EC 3.2.2.16). Catalysed by 5'-methylthioadenosine nucleosidase: 136472900, 136501433.
(5) 5-Methylthio-D-ribose => S-Methyl-5-thio-D-ribose 1-phosphate. ATP + 5-Methylthio-D-ribose <=> ADP + S-Methyl-5-thio-D-ribose 1-phosphate (R04143, EC 2.7.1.100). Catalysed by 5-methylthioribose kinase: 136494024, 136494051, 136496445, 136497917.
(6) S-Methyl-5-thio-D-ribose 1-phosphate <=> S-Methyl-5-thio-D-ribulose 1-phosphate (R04420, EC 5.3.1.23). Catalysed by methylthioribose-1-phosphate isomerase: 136481879, 136484801.
(7) S-Methyl-5-thio-D-ribulose 1-phosphate => 2,3-Diketo-5-methylthiopentyl-1-phosphate. S-Methyl-5-thio-D-ribulose 1-phosphate <=> 2,3-Diketo-5-methylthiopentyl-1-phosphate + H2O (R07392, EC 4.2.1.109). Catalysed by methylthioribulose 1-phosphate dehydratase / enolase-phosphatase E1: 136482053, 136482054, 136483708, 136486801.
(8) 2,3-Diketo-5-methylthiopentyl-1-phosphate => 2-Hydroxy-3-keto-5-methylthiopentenyl-1-phosphate. Reaction R07393. No gene is listed for this step.
(9) 2-Hydroxy-3-keto-5-methylthiopentenyl-1-phosphate => 1,2-Dihydroxy-5-(methylthio)pent-1-en-3-one. Reaction R07394. No gene is listed for this step.
Alternative to steps 8-9: 2,3-Diketo-5-methylthiopentyl-1-phosphate => 1,2-Dihydroxy-5-(methylthio)pent-1-en-3-one. 2,3-Diketo-5-methylthiopentyl-1-phosphate + H2O <=> 1,2-Dihydroxy-5-(methylthio)pent-1-en-3-one + Orthophosphate (R07395, EC 3.1.3.77). Catalysed by methylthioribulose 1-phosphate dehydratase / enolase-phosphatase E1: 136482053, 136482054, 136483708, 136486801.
(10) 1,2-Dihydroxy-5-(methylthio)pent-1-en-3-one => 4-Methylthio-2-oxobutanoic acid. 1,2-Dihydroxy-5-(methylthio)pent-1-en-3-one + Oxygen <=> 4-Methylthio-2-oxobutanoic acid + Formate (R07364, EC 1.13.11.54). Catalysed by 1,2-dihydroxy-3-keto-5-methylthiopentene dioxygenase: 136540617.
(11) 4-Methylthio-2-oxobutanoic acid => L-Methionine. 4-Methylthio-2-oxobutanoic acid + L-Glutamate <=> L-Methionine + 2-Oxoglutarate (R07396, EC 2.6.1.5). Catalysed by tyrosine aminotransferase: 136454772, 136482254, 136484153, 136484309, 136485218, 136485557, 136486179, 136490086. Alternatively: L-Glutamine + 4-Methylthio-2-oxobutanoic acid <=> 2-Oxoglutaramate + L-Methionine (R12507, EC 2.6.1.117). Catalysed by L-glutamine---4-(methylsulfanyl)-2-oxobutanoate aminotransferase: 136542003, 136551894.

Methionine biosynthesis, aspartate => homoserine => methionine (module M00017, complete in this genome)
(1) L-Aspartate => 4-Phospho-L-aspartate. ATP + L-Aspartate <=> ADP + 4-Phospho-L-aspartate (R00480, EC 2.7.2.4). Catalysed by aspartate kinase: 136459777, 136459851, 136513790, 136514983, 136516597, 136516913, 136531646, 136543730, 136545764, 136551304; bifunctional aspartokinase / homoserine dehydrogenase 1: 136541815, 136551566.
(2) 4-Phospho-L-aspartate => L-Aspartate 4-semialdehyde. L-Aspartate 4-semialdehyde + Orthophosphate + NADP+ <=> 4-Phospho-L-aspartate + NADPH + H+ (R02291, EC 1.2.1.11). Catalysed by aspartate-semialdehyde dehydrogenase: 136476682.
(3) L-Aspartate 4-semialdehyde <=> L-Homoserine. L-Homoserine + NAD+ <=> L-Aspartate 4-semialdehyde + NADH + H+ (R01773, EC 1.1.1.3). Catalysed by bifunctional aspartokinase / homoserine dehydrogenase 1: 136541815, 136551566. Alternatively: L-Homoserine + NADP+ <=> L-Aspartate 4-semialdehyde + NADPH + H+ (R01775, EC 1.1.1.3). Catalysed by bifunctional aspartokinase / homoserine dehydrogenase 1: 136541815, 136551566.
(4) L-Homoserine <=> O-Succinyl-L-homoserine. Reaction R01777. No gene is listed for this step.
(5) O-Succinyl-L-homoserine => L-Cystathionine. Reaction R03260. No gene is listed for this step.
(6) From the product of step 3: L-Homoserine => O-Phospho-L-homoserine. ATP + L-Homoserine <=> ADP + O-Phospho-L-homoserine (R01771, EC 2.7.1.39). Catalysed by homoserine kinase: 136466350, 136468089.
(7) O-Phospho-L-homoserine => L-Cystathionine. O-Phospho-L-homoserine + L-Cysteine <=> L-Cystathionine + Orthophosphate (R13363, EC 2.5.1.160). Catalysed by plant cystathionine gamma-synthase: 136530790, 136543734, 136544423.
(8) L-Cystathionine => L-Homocysteine. L-Cystathionine + H2O <=> L-Homocysteine + Ammonia + Pyruvate (R01286, EC 4.4.1.13). Catalysed by cysteine-S-conjugate beta-lyase: 136521382, 136521639, 136528167, 136528328.
(9) L-Homocysteine => L-Methionine. 5-Methyltetrahydropteroyltri-L-glutamate + L-Homocysteine <=> Tetrahydropteroyltri-L-glutamate + L-Methionine (R04405, EC 2.1.1.14). Catalysed by 5-methyltetrahydropteroyltriglutamate--homocysteine methyltransferase: 136505419, 136522092, 136522136, 136535075, 136552328.

Ethylene biosynthesis, methionine => ethylene (module M00368, complete in this genome)
(1) L-Methionine => S-Adenosyl-L-methionine. Reaction R00177 (136449872, 136449916, 136452065, 136456002, 136514413, 136518763), as in step 1 of module M00034.
(2) S-Adenosyl-L-methionine => 1-Aminocyclopropane-1-carboxylate. S-Adenosyl-L-methionine <=> 1-Aminocyclopropane-1-carboxylate + 5'-Methylthioadenosine (R00179, EC 4.4.1.14). Catalysed by 1-aminocyclopropane-1-carboxylate synthase: 136451458, 136457531, 136475640, 136538138; 1-aminocyclopropane-1-carboxylate synthase 1/2/6: 136493512.
(3) 1-Aminocyclopropane-1-carboxylate => Ethylene. 1-Aminocyclopropane-1-carboxylate + Ascorbate + Oxygen <=> Ethylene + Cyanide ion + Dehydroascorbate + CO2 + 2 H2O (R07214, EC 1.14.17.4). Catalysed by aminocyclopropanecarboxylate oxidase: 136452336, 136458400, 136458403, 136467835, 136475171, 136478175, 136481666, 136490017, 136512359, 136513072, 136513519, 136513639, 136516859, 136517111, 136517745, 136517765, 136522300, 136522340, 136529507, 136546341, 136549923, 136550970, 136552876.

Cysteine biosynthesis, serine => cysteine (module M00021, complete in this genome)
(1) L-Serine <=> O-Acetyl-L-serine. L-Serine + Acetyl-CoA <=> O-Acetyl-L-serine + CoA (R00586, EC 2.3.1.30). Catalysed by serine O-acetyltransferase: 136449641, 136452872, 136452873, 136458896, 136480261, 136504926, 136505206, 136514177, 136517190, 136540462.
(2) O-Acetyl-L-serine + Hydrogen sulfide => L-Cysteine. O-Acetyl-L-serine + Hydrogen sulfide <=> L-Cysteine + Acetate (R00897, EC 2.5.1.47). Catalysed by cysteine synthase: 136449727, 136461954, 136463104, 136471397, 136471472, 136493028, 136506137, 136506674, 136520400, 136520425, 136520517, 136520856, 136520981, 136523435, 136527327, 136527476, 136527575, 136528460, 136528510, 136528515, 136529328, 136529795, 136549947; L-3-cyanoalanine synthase/ cysteine synthase: 136494393.

Methionine degradation (module M00035, partly present)
(1) L-Methionine => S-Adenosyl-L-methionine. Reaction R00177 (136449872, 136449916, 136452065, 136456002, 136514413, 136518763), as in step 1 of module M00034.
(2) S-Adenosyl-L-methionine => S-Adenosyl-L-homocysteine. S-Adenosyl-L-methionine + DNA cytosine <=> S-Adenosyl-L-homocysteine + 5-Methylcytosine in DNA (R04858, EC 2.1.1.37). Catalysed by DNA (cytosine-5)-methyltransferase 1: 136463694, 136474031, 136480019, 136480509, 136491357, 136549461; DNA (cytosine-5)-methyltransferase 3: 136511704, 136511904, 136514989.
(3) S-Adenosyl-L-homocysteine => L-Homocysteine. S-Adenosyl-L-homocysteine + H2O <=> Adenosine + L-Homocysteine (R00192, EC 3.13.2.1). Catalysed by adenosylhomocysteinase: 136483769, 136486813.
(4) L-Serine + L-Homocysteine => L-Cystathionine. Reaction R01290. No gene is listed for this step.

Further reactions
L-Methionine => Methanethiol. L-Methionine + H2O <=> Methanethiol + Ammonia + 2-Oxobutanoate (R00654, EC 4.4.1.11). Catalysed by methionine-gamma-lyase: 136523419, 136523636, 136523733.
S-Adenosyl-L-methionine => Nicotianamine + 5'-Methylthioadenosine. 3 S-Adenosyl-L-methionine <=> 3 5'-Methylthioadenosine + Nicotianamine (R00075, EC 2.5.1.43). Catalysed by nicotianamine synthase: 136495862, 136495870, 136495881, 136495891, 136495900, 136495911, 136500295, 136522211, 136532572, 136532579, 136533168, 136547527, 136547570, 136552972.
1,2-Dihydroxy-5-(methylthio)pent-1-en-3-one => 3-(Methylthio)propanoate. 1,2-Dihydroxy-5-(methylthio)pent-1-en-3-one + Oxygen <=> 3-(Methylthio)propanoate + Formate + CO (R07363, EC 1.13.11.53). Catalysed by 1,2-dihydroxy-3-keto-5-methylthiopentene dioxygenase: 136540617.
L-Homocysteine => L-Methionine. S-Methyl-L-methionine + L-Homocysteine <=> 2 L-Methionine (R11063, EC 2.1.1.10). Catalysed by homocysteine S-methyltransferase: 136505352, 136508575, 136540383.
2-Oxobutanoate <=> (S)-2-Aminobutanoate. (S)-2-Aminobutanoate + 2-Oxoglutarate <=> 2-Oxobutanoate + L-Glutamate (R10991, EC 2.6.1.42). Catalysed by branched-chain amino acid aminotransferase: 136450876, 136533332, 136549500, 136549637.
(S)-2-Aminobutanoate => gamma-L-Glutamyl-L-2-aminobutyrate. ATP + L-Glutamate + (S)-2-Aminobutanoate <=> ADP + Orthophosphate + gamma-L-Glutamyl-L-2-aminobutyrate (R10993, EC 6.3.2.2). Catalysed by glutamate---cysteine ligase: 136511426, 136515022, 136533268.
gamma-L-Glutamyl-L-2-aminobutyrate => Ophthalmate. ATP + gamma-L-Glutamyl-L-2-aminobutyrate + Glycine <=> ADP + Orthophosphate + Ophthalmate (R10994, EC 6.3.2.3). Catalysed by glutathione synthase: 136485567, 136503409, 136505017, 136505213, 136507834, 136508288, 136532867.
2-Oxobutanoate <=> (S)-2-Aminobutanoate. L-Alanine + 2-Oxobutanoate <=> Pyruvate + (S)-2-Aminobutanoate (R10992, EC 2.6.1.44). Catalysed by alanine-glyoxylate transaminase / (R)-3-amino-2-methylpropionate-pyruvate transaminase: 136496816, 136506140, 136512541, 136518569, 136540577.
L-Cysteine <=> Pyruvate. L-Cysteine + H2O <=> Hydrogen sulfide + Pyruvate + Ammonia (R00782, EC 4.4.1.13, 4.4.1.28). Catalysed by cysteine-S-conjugate beta-lyase: 136521382, 136521639, 136528167, 136528328; L-cysteine desulfhydrase: 136455969, 136458129, 136458130, 136458131.
3-Sulfino-L-alanine => 3-Sulfinylpyruvate. 3-Sulfino-L-alanine + 2-Oxoglutarate <=> 3-Sulfinylpyruvate + L-Glutamate (R02619, EC 2.6.1.1). Catalysed by aspartate aminotransferase, chloroplastic: 136464713, 136478271; aspartate aminotransferase, cytoplasmic: 136453027, 136453286, 136456585, 136456593; aspartate aminotransferase, mitochondrial: 136463056, 136463149, 136471518, 136476136.
Mercaptopyruvate => 3-Mercaptolactate. 3-Mercaptolactate + NAD+ <=> Mercaptopyruvate + NADH + H+ (R03104, EC 1.1.1.27). Catalysed by L-lactate dehydrogenase: 136462397, 136462398, 136462418, 136462419, 136470880, 136470881, 136470882, 136475510.
Mercaptopyruvate => Pyruvate. Mercaptopyruvate + Thioredoxin <=> Hydrogen sulfide + Pyruvate + Thioredoxin disulfide (R03105, EC 2.8.1.2). Catalysed by thiosulfate/3-mercaptopyruvate sulfurtransferase: 136465802, 136504158, 136504349, 136514227, 136514228.
L-Cysteine <=> Mercaptopyruvate. L-Cysteine + 2-Oxoglutarate <=> Mercaptopyruvate + Glutamate (R00896, EC 2.6.1.1). Catalysed by aspartate aminotransferase, chloroplastic: 136464713, 136478271; aspartate aminotransferase, cytoplasmic: 136453027, 136453286, 136456585, 136456593; aspartate aminotransferase, mitochondrial: 136463056, 136463149, 136471518, 136476136.
L-Cysteate <=> 3-Sulfopyruvate. L-Cysteate + 2-Oxoglutarate <=> 3-Sulfopyruvate + L-Glutamate (R02433, EC 2.6.1.1). Catalysed by aspartate aminotransferase, chloroplastic: 136464713, 136478271; aspartate aminotransferase, cytoplasmic: 136453027, 136453286, 136456585, 136456593; aspartate aminotransferase, mitochondrial: 136463056, 136463149, 136471518, 136476136.
D-Cysteine => Pyruvate. D-Cysteine + H2O <=> Hydrogen sulfide + Ammonia + Pyruvate (R01874, EC 4.4.1.15). Catalysed by D-cysteine desulfhydrase: 136464583, 136464613, 136533487.
L-Cystine => Thiocysteine. L-Cystine + H2O <=> Pyruvate + Ammonia + Thiocysteine (R02408, EC 4.4.1.13). Catalysed by cysteine-S-conjugate beta-lyase: 136521382, 136521639, 136528167, 136528328.
O-Phospho-L-serine <=> 3-Phosphonooxypyruvate. O-Phospho-L-serine + 2-Oxoglutarate <=> 3-Phosphonooxypyruvate + L-Glutamate (R04173, EC 2.6.1.52). Catalysed by phosphoserine aminotransferase: 136506996, 136507004, 136507404, 136540633.
3-Phosphonooxypyruvate <=> 3-Phospho-D-glycerate. 3-Phospho-D-glycerate + NAD+ <=> 3-Phosphonooxypyruvate + NADH + H+ (R01513, EC 1.1.1.95). Catalysed by D-3-phosphoglycerate dehydrogenase / 2-oxoglutarate reductase: 136493913, 136493916, 136496394, 136502053.
O-Phospho-L-serine => L-Cysteine. O-Phospho-L-serine + Hydrogen sulfide <=> L-Cysteine + Orthophosphate (R07274, EC 2.5.1.47). Catalysed by cysteine synthase: 136449727, 136461954, 136463104, 136471397, 136471472, 136493028, 136506137, 136506674, 136520400, 136520425, 136520517, 136520856, 136520981, 136523435, 136527327, 136527476, 136527575, 136528460, 136528510, 136528515, 136529328, 136529795, 136549947.
O-Acetyl-L-serine => S-Sulfo-L-cysteine. O-Acetyl-L-serine + Thiosulfate <=> S-Sulfo-L-cysteine + Acetate (R03132, EC 2.5.1.144). Catalysed by S-sulfo-L-cysteine synthase (O-acetyl-L-serine-dependent): 136450510, 136456732, 136460058.
(2R)-3-Sulfolactate <=> 3-Sulfopyruvate. (2R)-3-Sulfolactate + NAD+ <=> 3-Sulfopyruvate + NADH + H+ (R07136, EC 1.1.1.37). Catalysed by malate dehydrogenase: 136491206, 136491271, 136495464, 136526304; malate dehydrogenase: 136470896, 136471900, 136477162, 136498941, 136502770, 136506721, 136506784, 136509915, 136516718, 136516819, 136517193, 136550441.

Modules complete in this genome
Cysteine biosynthesis, serine => cysteine (M00021)
Ethylene biosynthesis, methionine => ethylene (M00368)
Methionine salvage pathway (M00034)
Methionine biosynthesis, aspartate => homoserine => methionine (M00017)
